# Starch and sucrose metabolism - Candidatus Doolittlea endobia
KEGG pathway den00500
Organism: Candidatus Doolittlea endobia (Prokaryotes > Bacteria > Enterobacteria > Doolittlea)
Projected from a reference pathway through KEGG orthologs, so not all of it need apply to this organism.
Class: Metabolism > Carbohydrate metabolism

Reactions
  D-Glucose => D-Glucose 6-phosphate. ATP + D-Glucose <=> ADP + D-Glucose 6-phosphate (R00299, EC 2.7.1.2). Catalysed by glucokinase: glk (MHIR_DE00085).
  D-Glucose 6-phosphate <=> D-Fructose 6-phosphate (R00771, EC 5.3.1.9). Catalysed by glucose-6-phosphate isomerase: pgi (MHIR_DE00549).
